GMP biosynthesis in Ascoidea rubescens DSM 1968

Class: Purine metabolism. Proteins placed by automatic annotation (unreviewed entries).

Sub-pathway: GMP from XMP (L-Gln route)
Step 1 of 1: GMP synthase (glutamine-hydrolyzing) (EC 6.3.5.2). Genes: ASCRUDRAFT_73573 (A0A1D2VQD2)
  XMP + L-glutamine + ATP + H2O = GMP + L-glutamate + AMP + diphosphate + 2 H(+) [RHEA:11680]
